Glycine, serine, alanine, and threonine metabolism in Veillonella magna DSM 19857
Subsystem of AGORA2 Veillonella magna DSM 19857, a genome-scale metabolic model of Veillonella magna DSM 19857, version 2.01. It holds 13 reactions and 17 genes.

- L-aspartate + ATP → 4-Phospho-L-aspartate + ADP in the cytosol. aspartate kinase, irreversible, encoded by G344_RS0107150.
- L-Aspartate 4-semialdehyde + NADP+ + phosphate ⇌ 4-Phospho-L-aspartate + H+ + NADPH in the cytosol. aspartate-semialdehyde dehydrogenase (EC 1.2.1.11), encoded by G344_RS0108865. MetaNetX MNXR832.
- Dihydrolipolprotein + NAD+ → H+ + Lipoylprotein + NADH in the cytosol. glycine-cleavage complex (EC 1.8.1.4), encoded by G344_RS0105225. MetaNetX MNXR2572.
- L-homoserine + NAD+ ⇌ L-Aspartate 4-semialdehyde + H+ + NADH in the cytosol. homoserine dehydrogenase (NADH) (EC 1.1.1.3), encoded by G344_RS0109015. MetaNetX MNXR3044.
- L-homoserine + NADP+ ⇌ L-Aspartate 4-semialdehyde + H+ + NADPH in the cytosol. homoserine dehydrogenase (NADPH) (EC 1.1.1.3), encoded by G344_RS0109015. MetaNetX MNXR3045.
- ATP + L-homoserine → ADP + H+ + O-phosphonato-L-homoserine(2-) in the cytosol. homoserine kinase (EC 2.7.1.39), encoded by G344_RS0109010. Rhea 13988; KEGG R01771; MetaNetX MNXR100737.
- H2O + O-phosphonato-L-homoserine(2-) → phosphate + L-threonine in the cytosol. Threonine Synthase (EC 4.2.3.1), encoded by G344_RS0105865. KEGG R01466; MetaNetX MNXR104846.
- L-threonine → 2-Oxobutanoate + Ammonium in the cytosol. L-Threonine Deaminase (EC 4.3.1.19), encoded by G344_RS0100245 or G344_RS0103100. KEGG R00996; MetaNetX MNXR104714.
- 3-Phospho-D-glycerate + NAD+ ⇌ 3-phosphonatooxypyruvate(3-) + H+ + NADH in the cytosol. 3-Phospho-D-glycerateNAD+ 2-oxidoreductase (EC 1.1.1.95), encoded by G344_RS0104450 or G344_RS0105730 or G344_RS0105345 or G344_RS0100780. MetaNetX MNXR4184.
- 3-phosphonatooxypyruvate(3-) + L-glutamate → 2-Oxoglutarate + O-Phospho-L-serine in the cytosol. Phosphoserine Transaminase (EC 2.6.1.52), encoded by G344_RS0104455. Rhea 14332; KEGG R04173; MetaNetX MNXR103225.
- H2O + O-Phospho-L-serine → phosphate + L-serine in the cytosol. Phosphoserine Phosphatase (L-Serine) (EC 3.1.3.3), encoded by G344_RS0100915 or G344_RS10965. Rhea 21211; KEGG R00582; MetaNetX MNXR103260.
- L-serine + 5,6,7,8-Tetrahydrofolate ⇌ Glycine + H2O + 5,10-Methylenetetrahydrofolate in the cytosol. Glycine Hydroxymethyltransferase, Reversible (EC 2.1.2.1), encoded by G344_RS0108220. Rhea 15484; KEGG R00945; MetaNetX MNXR100142.
- D-serine → Ammonium + Pyruvate in the cytosol. d_Serine deaminase (EC 4.3.1.18), encoded by G344_RS0106745. MetaNetX MNXR84189.